Plantibacter sp. PA-3-X8

Carbohydrate-active enzymes of this genome, by CAZy family (locus or protein name [GenBank protein]).
Taxonomy ID: 2480625
Lineage: cellular organisms; Bacteria; Bacillati; Actinomycetota; Actinomycetes; Micrococcales; Microbacteriaceae; Plantibacter; unclassified Plantibacter
Glycoside Hydrolases (GH) in 72 proteins; GlycosylTransferases (GT) in 48 proteins; Polysaccharide Lyases (PL) in 3 proteins; Carbohydrate Esterases (CE) in 4 proteins; Carbohydrate-Binding Modules (CBM) in 10 proteins

GH1
  EAO79_07345 [AZH82731.1]
  EAO79_01925 [AZH81793.1]
GH2
  EAO79_05330 [AZH82384.1]
  EAO79_03205 [AZH82016.1]
  EAO79_06470 [AZH84893.1]
  EAO79_18510 [AZH84667.1]
GH3
  EAO79_04730 [AZH82277.1]
  EAO79_06905 [AZH82649.1]
  EAO79_03165 [AZH82009.1]
  EAO79_03220 [AZH82019.1]
  EAO79_12660 [AZH83657.1]
  EAO79_13290 [AZH83759.1]
  EAO79_17450 [AZH84479.1]
  EAO79_17955 [AZH84570.1]
  EAO79_07505 [AZH84918.1]
GH4
  EAO79_01140 [AZH81649.1]
GH5
  EAO79_06440 [AZH82577.1]
GH5+CBM23
  EAO79_06480 [AZH82581.1]
GH6
  EAO79_16055 [AZH85101.1]
GH8
  EAO79_08945 [AZH83008.1]
GH13
  EAO79_00480 [AZH81538.1]
  EAO79_00490 (TreY) [AZH81539.1]
  EAO79_12205 [AZH83578.1]
  EAO79_13145 [AZH83734.1]
GH15
  EAO79_06940 [AZH82656.1]
  EAO79_08380 [AZH82910.1]
GH20
  EAO79_04710 [AZH82273.1]
  EAO79_09840 [AZH83169.1]
GH25
  EAO79_08130 [AZH82866.1]
  EAO79_08655 [AZH82961.1]
GH26
  EAO79_06375 [AZH82564.1]
GH27
  EAO79_13255 [AZH85041.1]
GH29
  EAO79_11585 [AZH85001.1]
  EAO79_01035 [AZH84779.1]
  EAO79_18830 (fragment) [AZH84725.1]
GH30
  EAO79_04205 [AZH82187.1]
GH30+CBM13
  EAO79_18415 [AZH84650.1]
GH32
  EAO79_17605 [AZH84506.1]
  EAO79_17695 [AZH85136.1]
  EAO79_17600 (fragment) [AZH84505.1]
  EAO79_17575 [AZH84502.1]
GH35
  EAO79_18390 [AZH84645.1]
GH36
  EAO79_04395 [AZH82216.1]
  EAO79_05790 [AZH82462.1]
  EAO79_03960 [AZH84836.1]
  EAO79_13265 [AZH83755.1]
GH42
  EAO79_03940 [AZH82142.1]
GH43
  EAO79_00450 [AZH81535.1]
  EAO79_18385 [AZH84644.1]
GH43+CBM42
  EAO79_18105 [AZH84597.1]
GH43+GH43
  EAO79_06060 [AZH82508.1]
GH51
  EAO79_18770 [AZH84715.1]
  EAO79_13260 [AZH83754.1]
GH65
  EAO79_16745 [AZH84356.1]
GH78
  EAO79_04725 [AZH82276.1]
GH95
  EAO79_13250 [AZH83753.1]
GH114
  EAO79_17260 [AZH84445.1]
GH125
  EAO79_04535 [AZH82242.1]
GH127
  EAO79_05015 [AZH84862.1]
  EAO79_09025 (fragment) [AZH83023.1]
GH146
  EAO79_13295 [AZH83760.1]
GH154
  EAO79_05795 [AZH82463.1]
  EAO79_07165 [AZH82697.1]
GHnc
  EAO79_00535 [AZH84767.1]
  EAO79_00470 (fragment) [AZH84766.1]
  EAO79_13155 (fragment) [AZH83736.1]
GT2
  EAO79_02230 [AZH81846.1]
  EAO79_08210 [AZH82880.1]
  EAO79_08525 [AZH82939.1]
  EAO79_11305 [AZH83424.1]
  EAO79_16775 [AZH84360.1]
  EAO79_08960 [AZH84949.1]
  EAO79_16735 [AZH84354.1]
  EAO79_16040 [AZH84231.1]
  EAO79_16770 [AZH84359.1]
  EAO79_13050 [AZH83720.1]
  EAO79_08935 [AZH83006.1]
  EAO79_16725 [AZH84352.1]
  EAO79_18575 [AZH84680.1]
  EAO79_16155 [AZH84250.1]
GT4
  EAO79_14835 [AZH84024.1]
  EAO79_10235 [AZH84972.1]
  EAO79_18570 [AZH84679.1]
  EAO79_18565 [AZH84678.1]
  EAO79_18580 [AZH84681.1]
  EAO79_16905 [AZH84383.1]
  EAO79_08540 [AZH82942.1]
  EAO79_08515 [AZH82937.1]
  EAO79_14250 (GlgA) [AZH83922.1]
  EAO79_18595 [AZH84684.1]
  EAO79_07495 [AZH84917.1]
  EAO79_16720 [AZH84351.1]
  EAO79_12905 [AZH83696.1]
  EAO79_13650 (fragment) [AZH85052.1]
  EAO79_16715 [AZH84350.1]
  EAO79_13665 [AZH83822.1]
  EAO79_16740 [AZH84355.1]
  EAO79_11330 [AZH83429.1]
GT20
  EAO79_11555 (OtsA) [AZH83466.1]
GT28
  EAO79_07500 [AZH82760.1]
  EAO79_14575 [AZH83976.1]
GT35
  EAO79_12210 [AZH83579.1]
GT39
  EAO79_10530 [AZH84979.1]
GT51
  EAO79_18280 [AZH84625.1]
  EAO79_18275 [AZH84624.1]
GT119
  EAO79_14580 (FtsW) [AZH83977.1]
  EAO79_03805 [AZH82118.1]
GTnc
  EAO79_05885 [AZH82479.1]
  EAO79_18590 [AZH84683.1]
  EAO79_11315 [AZH83426.1]
  EAO79_16860 [AZH85118.1]
  EAO79_18700 [AZH84703.1]
  EAO79_16880 [AZH85119.1]
  EAO79_16660 [AZH84339.1]
PL33
  EAO79_05800 [AZH82464.1]
  EAO79_07155 [AZH82696.1]
PL42
  EAO79_03990 [AZH82150.1]
CE4
  EAO79_08480 [AZH82930.1]
CE7
  EAO79_04040 [AZH82159.1]
CE9
  EAO79_09810 (NagA) [AZH83164.1]
CE14
  EAO79_10855 (McA) [AZH84987.1]
CBM42
  EAO79_18110 (fragment) [AZH84598.1]
CBM48+GH13
  EAO79_00495 (GlgX) [AZH81540.1]
  EAO79_12220 (GlgX) [AZH83581.1]
  EAO79_12200 (GlgB) [AZH85014.1]
CBM67+GH78
  EAO79_06550 [AZH82591.1]
  EAO79_03170 [AZH82010.1]
  EAO79_03240 [AZH82022.1]